Organism: Gallus gallus

Ligands in cell-cell communication lists:
- CCL17: listed by ConnectomeDB2025; inferred from the human pair; PMID 15358176, 13679391, 17416748
- CCL4 (C-C motif chemokine 4 homolog): listed by ConnectomeDB2025; inferred from the human pair; PMID 15358176
- CCL5: listed by ConnectomeDB2025; inferred from the human pair; PMID 12081195, 13679391, 15358176, 17416748
- CCLL4: listed by ConnectomeDB2025; inferred from the human pair; PMID 15358176
- CXCL12: listed by ConnectomeDB2025; inferred from the human pair; PMID 34404752
- CXCL13: listed by ConnectomeDB2025; inferred from the human pair; PMID 15358176
- IL8L1: listed by ConnectomeDB2025; inferred from the human pair; PMID 12734373, 13679391, 7592830, 15358176, 30446388
- LOC395551: listed by ConnectomeDB2025; inferred from the human pair; PMID 15358176

Receptor: ACKR1